Organism: Panicum hallii var. hallii ("HAL2")

Inferred computationally, by protein orthology, from the curated rice pathway; names of forms and residue numbers follow that pathway's proteins.

Steps (the source gives no order; links and order are inferred where one step's product is used by another):

1. (1->4)-beta-D-xylan [Golgi lumen]->(1->4)-beta-D-xylan (n+1) [Golgi lumen]
Equation: (1->4)-beta-D-xylan + UDP-Xyl → (1->4)-beta-D-xylan (n+1) + UDP
Compartment: Golgi lumen
Catalysed by: glycotransferase family GT43, 1,4-beta-D-xylan synthase activity (EC 2.4.2.24)
Where:
  UDP-Xyl = UDP-alpha-D-xylose(2-)
  (1->4)-beta-D-xylan (n+1) = (1->4)-beta-D-xylan
  glycotransferase family GT43 = any of GQ55_3G173700, GQ55_3G095800
Leads to: step 2, step 3

2. (1->4)-beta-D-xylan (n+1) [Golgi lumen]->glucuronoxylan [Golgi lumen]
Equation: (1->4)-beta-D-xylan (n+1) + UDP-GlcA → glucuronoxylan + UDP
Compartment: Golgi lumen
Catalysed by: GQ55_9G587800, glucuronoxylan glucuronosyltransferase activity
Where:
  UDP-GlcA = UDP-alpha-D-glucuronate(3-)

3. (1->4)-beta-D-xylan (n+1) [Golgi lumen]->arabinoxylan [Golgi lumen]
Equation: (1->4)-beta-D-xylan (n+1) + UDP-L-arabinose → arabinoxylan + UDP
Compartment: Golgi lumen
Catalysed by: GQ55_1G255100, arabinosyltransferase activity

Participating genes (4): GQ55_1G255100, GQ55_3G095800, GQ55_3G173700, GQ55_9G587800

Name of the pathway: Xylan biosynthesis
Plant Reactome R-PHH-5654909; GO: xylan biosynthetic process (GO:0045492)

Parent pathway: Carbohydrate metabolism